Organism: Phyllobacterium bourgognense. Proteins placed by automatic annotation (unreviewed entries).

Sub-pathway: acetoacetate and fumarate from L-phenylalanine
Step 1 of 6: phenylalanine 4-monooxygenase (EC 1.14.16.1). Genes: C7476_101102 (A0A368Z4G6)
  (6R)-L-erythro-5,6,7,8-tetrahydrobiopterin + L-phenylalanine + O2 = (4aS,6R)-4a-hydroxy-L-erythro-5,6,7,8-tetrahydrobiopterin + L-tyrosine [RHEA:20273]
Step 4 of 6: homogentisate 1,2-dioxygenase (EC 1.13.11.5). Genes: hmgA (C7476_109166, A0A368YUX2)
  homogentisate + O2 = 4-maleylacetoacetate + H(+) [RHEA:15449]

Pathway: L-phenylalanine degradation (amino-acid degradation) in Phyllobacterium bourgognense.
